Mycolic acid biosynthesis - Rickettsiales endosymbiont of Stachyamoeba lipophora
KEGG pathway ren00074
Organism: Rickettsiales endosymbiont of Stachyamoeba lipophora (Prokaryotes > Bacteria > Alphaproteobacteria > unclassified Rickettsiales)
Genes are placed on KEGG's reference pathway by orthology. The organism may not use every step.
Class: Metabolism > Lipid metabolism

Mycolic acids are alpha-alkyl, beta-hydroxy long-chain fatty acids, which are essential components of the cell walls of mycobacteria and related bacteria such as Nocardia and Rhodococcus. The structures of mycolic acids are composed of a meromycolic chain and an alpha-branch. Functional groups and carbon chain lengths vary depending on the genus, species and strain levels of bacteria. Corynebacteria also synthesize mycolic acids, called corynomycolic acids, which are shorter and less modified than mycobacterial mycolic acids. In mycobacteria, the biosynthetic pathway starts with de novo synthesis and elongation of fatty acids by FAS I and FAS II, respectively. FAS II products undergo further elongation, desaturation and modification to produce meromycolic acids, while carboxylation of very-long-chain acyl-CoA further elongated by FAS I yields carboxyacyl-CoA (alpha-branch). Mycolic beta-ketoester formed by condensation of the activated meromycolic chain and the carboxylated acyl chain, upon reduction, leads to the mature mycolate, TMM (trehalose monomycolate). Mycolyltransferase (Ag85) then catalyzes the transfer of a mycolate from TMM to the cell wall arabinogalactan and to other TMMs to form mAGP and TDM (trehalose dimycolate), respectively.

Reactions
- Malonyl-CoA + Acyl-carrier protein => Malonyl-[acyl-carrier protein]. Malonyl-CoA + Acyl-carrier protein <=> CoA + Malonyl-[acyl-carrier protein] (R01626, EC 2.3.1.39). Catalysed by [acyl-carrier-protein] S-malonyltransferase: fabD (EF513_03990).
- Apo-[acyl-carrier protein] => Acyl-carrier protein. CoA + Apo-[acyl-carrier protein] <=> Adenosine 3',5'-bisphosphate + Acyl-carrier protein (R01625, EC 2.7.8.7). Catalysed by holo-[acyl-carrier protein] synthase: acpS (EF513_06680).

Other genes on the map
- EF513_00960: acyl carrier protein [K02078]
